1,6-anhydro-N-acetylmuramate degradation in Kaustia mangrovi

Class: Amino-sugar metabolism. Proteins placed by automatic annotation (unreviewed entries).

Member: anhydro-N-acetylmuramic acid kinase (EC 2.7.1.170). Genes: anmK (HW532_19865, A0A7S8HDF4)
  1,6-anhydro-N-acetyl-beta-muramate + ATP + H2O = N-acetyl-D-muramate 6-phosphate + ADP + H(+) [RHEA:24952]
